L-valine biosynthesis in Pseudomonas oryzae

Class: Amino-acid biosynthesis. Proteins placed by automatic annotation (unreviewed entries).

Sub-pathway: L-valine from pyruvate
Step 1 of 4: acetolactate synthase (EC 2.2.1.6). Genes: SAMN05216221_4049 (A0A1H1Z2G1), SAMN05216221_4050 (A0A1H1Z441)
  2 pyruvate + H(+) = (2S)-2-acetolactate + CO2 [RHEA:25249]
Step 2 of 4: ketol-acid reductoisomerase (NADP(+)) (EC 1.1.1.86); ketol-acid reductoisomerase [NAD(P)(+)] (EC 1.1.1.383). Genes: ilvC (SAMN05216221_4051, A0A1H1Z2K2)
  (2R)-2,3-dihydroxy-3-methylbutanoate + NADP(+) = (2S)-2-acetolactate + NADPH + H(+) [RHEA:22068]
  (2R,3R)-2,3-dihydroxy-3-methylpentanoate + NADP(+) = (S)-2-ethyl-2-hydroxy-3-oxobutanoate + NADPH + H(+) [RHEA:13493]
Step 3 of 4: dihydroxy-acid dehydratase (EC 4.2.1.9). Genes: ilvD (SAMN05216221_3807, A0A1H1YHZ8)
  (2R)-2,3-dihydroxy-3-methylbutanoate = 3-methyl-2-oxobutanoate + H2O [RHEA:24809]
  (2R,3R)-2,3-dihydroxy-3-methylpentanoate = (S)-3-methyl-2-oxopentanoate + H2O [RHEA:27694]
Step 4 of 4: branched-chain-amino-acid transaminase (EC 2.6.1.42). Genes: ilvE (SAMN05216221_2893, A0A1H1VVX5)
  L-isoleucine + 2-oxoglutarate = (S)-3-methyl-2-oxopentanoate + L-glutamate [RHEA:24801]
  L-leucine + 2-oxoglutarate = 4-methyl-2-oxopentanoate + L-glutamate [RHEA:18321]
  L-valine + 2-oxoglutarate = 3-methyl-2-oxobutanoate + L-glutamate [RHEA:24813]
